Sme2.5_02518.1_g00004.1 targets (part 2 of 3)
Solanum melongena, PlantRegMap

Method: promoter scan with the factor's binding motif, no further support

Genes with the motif in their promoter, continued:
Sme2.5_01830.1_g00002.1 Sme2.5_01831.1_g00006.1 Sme2.5_01841.1_g00011.1 Sme2.5_01842.1_g00002.1 Sme2.5_01850.1_g00014.1 Sme2.5_01853.1_g00004.1 Sme2.5_01859.1_g00002.1 Sme2.5_01861.1_g00006.1 Sme2.5_01866.1_g00004.1 Sme2.5_01869.1_g00009.1 Sme2.5_01878.1_g00002.1 Sme2.5_01882.1_g00002.1 Sme2.5_01889.1_g00005.1 Sme2.5_01892.1_g00003.1 Sme2.5_01892.1_g00004.1 Sme2.5_01892.1_g00008.1 Sme2.5_01896.1_g00007.1 Sme2.5_01898.1_g00004.1 Sme2.5_01900.1_g00008.1 Sme2.5_01904.1_g00006.1 Sme2.5_01905.1_g00009.1 Sme2.5_01907.1_g00007.1 Sme2.5_01908.1_g00004.1 Sme2.5_01927.1_g00006.1 Sme2.5_01928.1_g00001.1
Sme2.5_01928.1_g00005.1 Sme2.5_01928.1_g00012.1 Sme2.5_01930.1_g00004.1 Sme2.5_01930.1_g00006.1 Sme2.5_01931.1_g00002.1 Sme2.5_01938.1_g00008.1 Sme2.5_01939.1_g00004.1 Sme2.5_01943.1_g00013.1 Sme2.5_01945.1_g00007.1 Sme2.5_01945.1_g00010.1 Sme2.5_01948.1_g00007.1 Sme2.5_01950.1_g00017.1 Sme2.5_01951.1_g00001.1 Sme2.5_01956.1_g00006.1 Sme2.5_01961.1_g00003.1 Sme2.5_01973.1_g00005.1 Sme2.5_01974.1_g00004.1 Sme2.5_01979.1_g00001.1 Sme2.5_01980.1_g00016.1 Sme2.5_01984.1_g00012.1 Sme2.5_01991.1_g00007.1 Sme2.5_01993.1_g00006.1 Sme2.5_01994.1_g00006.1 Sme2.5_01996.1_g00008.1 Sme2.5_01997.1_g00007.1
Sme2.5_02001.1_g00008.1 Sme2.5_02007.1_g00002.1 Sme2.5_02010.1_g00002.1 Sme2.5_02023.1_g00002.1 Sme2.5_02025.1_g00007.1 Sme2.5_02027.1_g00006.1 Sme2.5_02028.1_g00003.1 Sme2.5_02030.1_g00010.1 Sme2.5_02035.1_g00009.1 Sme2.5_02038.1_g00004.1 Sme2.5_02040.1_g00008.1 Sme2.5_02040.1_g00011.1 Sme2.5_02041.1_g00007.1 Sme2.5_02044.1_g00009.1 Sme2.5_02048.1_g00002.1 Sme2.5_02048.1_g00007.1 Sme2.5_02051.1_g00007.1 Sme2.5_02059.1_g00002.1 Sme2.5_02062.1_g00003.1 Sme2.5_02067.1_g00002.1 Sme2.5_02067.1_g00003.1 Sme2.5_02068.1_g00001.1 Sme2.5_02072.1_g00002.1 Sme2.5_02072.1_g00007.1 Sme2.5_02073.1_g00004.1
Sme2.5_02074.1_g00004.1 Sme2.5_02076.1_g00004.1 Sme2.5_02077.1_g00005.1 Sme2.5_02078.1_g00008.1 Sme2.5_02085.1_g00008.1 Sme2.5_02085.1_g00011.1 Sme2.5_02088.1_g00006.1 Sme2.5_02090.1_g00005.1 Sme2.5_02090.1_g00008.1 Sme2.5_02094.1_g00003.1 Sme2.5_02102.1_g00007.1 Sme2.5_02103.1_g00003.1 Sme2.5_02105.1_g00006.1 Sme2.5_02105.1_g00009.1 Sme2.5_02113.1_g00001.1 Sme2.5_02115.1_g00004.1 Sme2.5_02117.1_g00004.1 Sme2.5_02118.1_g00018.1 Sme2.5_02126.1_g00001.1 Sme2.5_02127.1_g00014.1 Sme2.5_02131.1_g00003.1 Sme2.5_02134.1_g00006.1 Sme2.5_02135.1_g00008.1 Sme2.5_02137.1_g00010.1 Sme2.5_02140.1_g00008.1
Sme2.5_02141.1_g00002.1 Sme2.5_02141.1_g00003.1 Sme2.5_02141.1_g00005.1 Sme2.5_02142.1_g00001.1 Sme2.5_02143.1_g00004.1 Sme2.5_02144.1_g00009.1 Sme2.5_02148.1_g00006.1 Sme2.5_02151.1_g00006.1 Sme2.5_02156.1_g00002.1 Sme2.5_02156.1_g00003.1 Sme2.5_02157.1_g00004.1 Sme2.5_02157.1_g00006.1 Sme2.5_02162.1_g00001.1 Sme2.5_02171.1_g00009.1 Sme2.5_02183.1_g00006.1 Sme2.5_02185.1_g00005.1 Sme2.5_02187.1_g00001.1 Sme2.5_02190.1_g00004.1 Sme2.5_02190.1_g00005.1 Sme2.5_02195.1_g00010.1 Sme2.5_02196.1_g00001.1 Sme2.5_02196.1_g00002.1 Sme2.5_02196.1_g00007.1 Sme2.5_02197.1_g00008.1 Sme2.5_02199.1_g00007.1
Sme2.5_02201.1_g00005.1 Sme2.5_02209.1_g00006.1 Sme2.5_02227.1_g00009.1 Sme2.5_02228.1_g00008.1 Sme2.5_02233.1_g00011.1 Sme2.5_02240.1_g00002.1 Sme2.5_02246.1_g00003.1 Sme2.5_02249.1_g00005.1 Sme2.5_02249.1_g00006.1 Sme2.5_02250.1_g00003.1 Sme2.5_02251.1_g00001.1 Sme2.5_02262.1_g00005.1 Sme2.5_02267.1_g00001.1 Sme2.5_02268.1_g00006.1 Sme2.5_02275.1_g00001.1 Sme2.5_02275.1_g00006.1 Sme2.5_02276.1_g00002.1 Sme2.5_02278.1_g00006.1 Sme2.5_02279.1_g00005.1 Sme2.5_02288.1_g00004.1 Sme2.5_02296.1_g00003.1 Sme2.5_02306.1_g00004.1 Sme2.5_02315.1_g00003.1 Sme2.5_02317.1_g00004.1 Sme2.5_02322.1_g00003.1
Sme2.5_02325.1_g00005.1 Sme2.5_02326.1_g00001.1 Sme2.5_02326.1_g00006.1 Sme2.5_02329.1_g00007.1 Sme2.5_02332.1_g00001.1 Sme2.5_02341.1_g00005.1 Sme2.5_02342.1_g00004.1 Sme2.5_02342.1_g00007.1 Sme2.5_02351.1_g00005.1 Sme2.5_02355.1_g00001.1 Sme2.5_02358.1_g00005.1 Sme2.5_02360.1_g00005.1 Sme2.5_02360.1_g00009.1 Sme2.5_02363.1_g00009.1 Sme2.5_02366.1_g00007.1 Sme2.5_02366.1_g00008.1 Sme2.5_02366.1_g00010.1 Sme2.5_02366.1_g00011.1 Sme2.5_02366.1_g00012.1 Sme2.5_02366.1_g00013.1 Sme2.5_02369.1_g00007.1 Sme2.5_02372.1_g00003.1 Sme2.5_02373.1_g00006.1 Sme2.5_02389.1_g00005.1 Sme2.5_02390.1_g00002.1
Sme2.5_02391.1_g00005.1 Sme2.5_02392.1_g00005.1 Sme2.5_02392.1_g00006.1 Sme2.5_02395.1_g00006.1 Sme2.5_02404.1_g00004.1 Sme2.5_02404.1_g00006.1 Sme2.5_02406.1_g00009.1 Sme2.5_02407.1_g00006.1 Sme2.5_02417.1_g00003.1 Sme2.5_02418.1_g00010.1 Sme2.5_02420.1_g00008.1 Sme2.5_02421.1_g00008.1 Sme2.5_02422.1_g00002.1 Sme2.5_02435.1_g00007.1 Sme2.5_02443.1_g00001.1 Sme2.5_02443.1_g00002.1 Sme2.5_02445.1_g00005.1 Sme2.5_02445.1_g00007.1 Sme2.5_02446.1_g00003.1 Sme2.5_02446.1_g00006.1 Sme2.5_02451.1_g00002.1 Sme2.5_02453.1_g00002.1 Sme2.5_02455.1_g00001.1 Sme2.5_02458.1_g00002.1 Sme2.5_02461.1_g00001.1
Sme2.5_02466.1_g00006.1 Sme2.5_02469.1_g00009.1 Sme2.5_02471.1_g00008.1 Sme2.5_02472.1_g00006.1 Sme2.5_02477.1_g00008.1 Sme2.5_02480.1_g00009.1 Sme2.5_02483.1_g00003.1 Sme2.5_02487.1_g00001.1 Sme2.5_02493.1_g00004.1 Sme2.5_02495.1_g00008.1 Sme2.5_02499.1_g00003.1 Sme2.5_02499.1_g00005.1 Sme2.5_02499.1_g00006.1 Sme2.5_02506.1_g00004.1 Sme2.5_02507.1_g00003.1 Sme2.5_02510.1_g00006.1 Sme2.5_02515.1_g00007.1 Sme2.5_02516.1_g00001.1 Sme2.5_02516.1_g00010.1 Sme2.5_02517.1_g00009.1 Sme2.5_02520.1_g00006.1 Sme2.5_02521.1_g00010.1 Sme2.5_02533.1_g00004.1 Sme2.5_02536.1_g00005.1 Sme2.5_02539.1_g00002.1
Sme2.5_02540.1_g00006.1 Sme2.5_02547.1_g00001.1 Sme2.5_02547.1_g00002.1 Sme2.5_02548.1_g00007.1 Sme2.5_02549.1_g00005.1 Sme2.5_02549.1_g00006.1 Sme2.5_02550.1_g00007.1 Sme2.5_02551.1_g00008.1 Sme2.5_02556.1_g00004.1 Sme2.5_02556.1_g00007.1 Sme2.5_02583.1_g00001.1 Sme2.5_02588.1_g00002.1 Sme2.5_02589.1_g00001.1 Sme2.5_02589.1_g00002.1 Sme2.5_02590.1_g00003.1 Sme2.5_02590.1_g00011.1 Sme2.5_02590.1_g00013.1 Sme2.5_02592.1_g00006.1 Sme2.5_02598.1_g00002.1 Sme2.5_02600.1_g00007.1 Sme2.5_02604.1_g00007.1 Sme2.5_02605.1_g00006.1 Sme2.5_02605.1_g00007.1 Sme2.5_02611.1_g00001.1 Sme2.5_02621.1_g00005.1
Sme2.5_02621.1_g00011.1 Sme2.5_02633.1_g00003.1 Sme2.5_02645.1_g00003.1 Sme2.5_02649.1_g00003.1 Sme2.5_02650.1_g00003.1 Sme2.5_02652.1_g00002.1 Sme2.5_02658.1_g00002.1 Sme2.5_02658.1_g00012.1 Sme2.5_02659.1_g00006.1 Sme2.5_02664.1_g00003.1 Sme2.5_02675.1_g00004.1 Sme2.5_02676.1_g00001.1 Sme2.5_02676.1_g00008.1 Sme2.5_02677.1_g00010.1 Sme2.5_02686.1_g00005.1 Sme2.5_02698.1_g00002.1 Sme2.5_02701.1_g00010.1 Sme2.5_02701.1_g00017.1 Sme2.5_02702.1_g00006.1 Sme2.5_02708.1_g00008.1 Sme2.5_02714.1_g00002.1 Sme2.5_02715.1_g00005.1 Sme2.5_02718.1_g00003.1 Sme2.5_02732.1_g00008.1 Sme2.5_02737.1_g00003.1
Sme2.5_02744.1_g00001.1 Sme2.5_02750.1_g00005.1 Sme2.5_02756.1_g00003.1 Sme2.5_02763.1_g00004.1 Sme2.5_02765.1_g00006.1 Sme2.5_02765.1_g00009.1 Sme2.5_02766.1_g00001.1 Sme2.5_02766.1_g00004.1 Sme2.5_02768.1_g00006.1 Sme2.5_02773.1_g00010.1 Sme2.5_02777.1_g00004.1 Sme2.5_02786.1_g00005.1 Sme2.5_02791.1_g00003.1 Sme2.5_02791.1_g00004.1 Sme2.5_02795.1_g00002.1 Sme2.5_02811.1_g00003.1 Sme2.5_02811.1_g00011.1 Sme2.5_02823.1_g00005.1 Sme2.5_02827.1_g00002.1 Sme2.5_02828.1_g00002.1 Sme2.5_02829.1_g00005.1 Sme2.5_02829.1_g00008.1 Sme2.5_02839.1_g00001.1 Sme2.5_02846.1_g00003.1 Sme2.5_02847.1_g00003.1
Sme2.5_02852.1_g00002.1 Sme2.5_02853.1_g00005.1 Sme2.5_02859.1_g00002.1 Sme2.5_02859.1_g00003.1 Sme2.5_02868.1_g00001.1 Sme2.5_02869.1_g00003.1 Sme2.5_02871.1_g00006.1 Sme2.5_02878.1_g00002.1 Sme2.5_02878.1_g00006.1 Sme2.5_02878.1_g00008.1 Sme2.5_02894.1_g00001.1 Sme2.5_02902.1_g00001.1 Sme2.5_02903.1_g00005.1 Sme2.5_02909.1_g00005.1 Sme2.5_02924.1_g00008.1 Sme2.5_02936.1_g00003.1 Sme2.5_02938.1_g00006.1 Sme2.5_02947.1_g00001.1 Sme2.5_02948.1_g00007.1 Sme2.5_02950.1_g00007.1 Sme2.5_02951.1_g00007.1 Sme2.5_02954.1_g00004.1 Sme2.5_02954.1_g00006.1 Sme2.5_02959.1_g00004.1 Sme2.5_02967.1_g00005.1
Sme2.5_02977.1_g00004.1 Sme2.5_02978.1_g00002.1 Sme2.5_02979.1_g00003.1 Sme2.5_02981.1_g00003.1 Sme2.5_02982.1_g00001.1 Sme2.5_02986.1_g00002.1 Sme2.5_02991.1_g00007.1 Sme2.5_02998.1_g00001.1 Sme2.5_03001.1_g00004.1 Sme2.5_03001.1_g00005.1 Sme2.5_03004.1_g00005.1 Sme2.5_03006.1_g00001.1 Sme2.5_03008.1_g00007.1 Sme2.5_03014.1_g00011.1 Sme2.5_03017.1_g00004.1 Sme2.5_03017.1_g00005.1 Sme2.5_03017.1_g00006.1 Sme2.5_03018.1_g00008.1 Sme2.5_03023.1_g00002.1 Sme2.5_03027.1_g00001.1 Sme2.5_03027.1_g00006.1 Sme2.5_03029.1_g00002.1 Sme2.5_03035.1_g00002.1 Sme2.5_03043.1_g00001.1 Sme2.5_03045.1_g00001.1
Sme2.5_03048.1_g00002.1 Sme2.5_03048.1_g00010.1 Sme2.5_03048.1_g00011.1 Sme2.5_03054.1_g00004.1 Sme2.5_03069.1_g00002.1 Sme2.5_03073.1_g00003.1 Sme2.5_03073.1_g00012.1 Sme2.5_03078.1_g00003.1 Sme2.5_03081.1_g00003.1 Sme2.5_03084.1_g00004.1 Sme2.5_03084.1_g00005.1 Sme2.5_03084.1_g00008.1 Sme2.5_03089.1_g00010.1 Sme2.5_03101.1_g00003.1 Sme2.5_03114.1_g00005.1 Sme2.5_03117.1_g00005.1 Sme2.5_03118.1_g00004.1 Sme2.5_03120.1_g00004.1 Sme2.5_03120.1_g00005.1 Sme2.5_03126.1_g00004.1 Sme2.5_03129.1_g00010.1 Sme2.5_03129.1_g00012.1 Sme2.5_03131.1_g00003.1 Sme2.5_03131.1_g00004.1 Sme2.5_03132.1_g00002.1
Sme2.5_03139.1_g00001.1 Sme2.5_03140.1_g00006.1 Sme2.5_03141.1_g00008.1 Sme2.5_03143.1_g00004.1 Sme2.5_03153.1_g00004.1 Sme2.5_03153.1_g00006.1 Sme2.5_03171.1_g00011.1 Sme2.5_03172.1_g00005.1 Sme2.5_03188.1_g00008.1 Sme2.5_03193.1_g00001.1 Sme2.5_03198.1_g00002.1 Sme2.5_03199.1_g00006.1 Sme2.5_03200.1_g00007.1 Sme2.5_03201.1_g00005.1 Sme2.5_03201.1_g00006.1 Sme2.5_03203.1_g00006.1 Sme2.5_03207.1_g00001.1 Sme2.5_03214.1_g00002.1 Sme2.5_03214.1_g00014.1 Sme2.5_03215.1_g00002.1 Sme2.5_03215.1_g00004.1 Sme2.5_03216.1_g00002.1 Sme2.5_03216.1_g00003.1 Sme2.5_03220.1_g00005.1 Sme2.5_03224.1_g00007.1
Sme2.5_03228.1_g00002.1 Sme2.5_03228.1_g00003.1 Sme2.5_03229.1_g00003.1 Sme2.5_03242.1_g00008.1 Sme2.5_03246.1_g00003.1 Sme2.5_03249.1_g00002.1 Sme2.5_03251.1_g00005.1 Sme2.5_03252.1_g00001.1 Sme2.5_03259.1_g00001.1 Sme2.5_03261.1_g00003.1 Sme2.5_03263.1_g00004.1 Sme2.5_03265.1_g00001.1 Sme2.5_03266.1_g00005.1 Sme2.5_03268.1_g00005.1 Sme2.5_03287.1_g00006.1 Sme2.5_03296.1_g00005.1 Sme2.5_03299.1_g00004.1 Sme2.5_03306.1_g00005.1 Sme2.5_03308.1_g00004.1 Sme2.5_03310.1_g00005.1 Sme2.5_03311.1_g00003.1 Sme2.5_03313.1_g00002.1 Sme2.5_03313.1_g00003.1 Sme2.5_03314.1_g00005.1 Sme2.5_03314.1_g00008.1
Sme2.5_03316.1_g00001.1 Sme2.5_03321.1_g00011.1 Sme2.5_03323.1_g00008.1 Sme2.5_03329.1_g00004.1 Sme2.5_03329.1_g00005.1 Sme2.5_03334.1_g00002.1 Sme2.5_03336.1_g00008.1 Sme2.5_03337.1_g00004.1 Sme2.5_03344.1_g00001.1 Sme2.5_03346.1_g00001.1 Sme2.5_03351.1_g00003.1 Sme2.5_03351.1_g00006.1 Sme2.5_03355.1_g00006.1 Sme2.5_03356.1_g00005.1 Sme2.5_03357.1_g00005.1 Sme2.5_03361.1_g00003.1 Sme2.5_03362.1_g00003.1 Sme2.5_03362.1_g00004.1 Sme2.5_03368.1_g00006.1 Sme2.5_03373.1_g00002.1 Sme2.5_03380.1_g00003.1 Sme2.5_03384.1_g00001.1 Sme2.5_03391.1_g00005.1 Sme2.5_03391.1_g00006.1 Sme2.5_03395.1_g00003.1
Sme2.5_03407.1_g00004.1 Sme2.5_03412.1_g00009.1 Sme2.5_03415.1_g00007.1 Sme2.5_03419.1_g00004.1 Sme2.5_03431.1_g00003.1 Sme2.5_03441.1_g00001.1 Sme2.5_03453.1_g00005.1 Sme2.5_03462.1_g00002.1 Sme2.5_03467.1_g00003.1 Sme2.5_03473.1_g00005.1 Sme2.5_03474.1_g00006.1 Sme2.5_03485.1_g00004.1 Sme2.5_03495.1_g00002.1 Sme2.5_03497.1_g00001.1 Sme2.5_03507.1_g00011.1 Sme2.5_03507.1_g00012.1 Sme2.5_03507.1_g00013.1 Sme2.5_03512.1_g00001.1 Sme2.5_03518.1_g00002.1 Sme2.5_03519.1_g00005.1 Sme2.5_03523.1_g00002.1 Sme2.5_03531.1_g00002.1 Sme2.5_03534.1_g00013.1 Sme2.5_03545.1_g00006.1 Sme2.5_03552.1_g00006.1
Sme2.5_03563.1_g00005.1 Sme2.5_03564.1_g00005.1 Sme2.5_03564.1_g00006.1 Sme2.5_03566.1_g00004.1 Sme2.5_03566.1_g00005.1 Sme2.5_03574.1_g00004.1 Sme2.5_03579.1_g00006.1 Sme2.5_03580.1_g00003.1 Sme2.5_03583.1_g00006.1 Sme2.5_03585.1_g00001.1 Sme2.5_03585.1_g00007.1 Sme2.5_03588.1_g00001.1 Sme2.5_03589.1_g00002.1 Sme2.5_03592.1_g00004.1 Sme2.5_03594.1_g00006.1 Sme2.5_03614.1_g00008.1 Sme2.5_03614.1_g00009.1 Sme2.5_03615.1_g00009.1 Sme2.5_03616.1_g00004.1 Sme2.5_03617.1_g00012.1 Sme2.5_03618.1_g00002.1 Sme2.5_03618.1_g00003.1 Sme2.5_03620.1_g00003.1 Sme2.5_03629.1_g00004.1 Sme2.5_03631.1_g00002.1
Sme2.5_03641.1_g00002.1 Sme2.5_03647.1_g00005.1 Sme2.5_03652.1_g00003.1 Sme2.5_03654.1_g00008.1 Sme2.5_03657.1_g00001.1 Sme2.5_03663.1_g00001.1 Sme2.5_03663.1_g00003.1 Sme2.5_03664.1_g00004.1 Sme2.5_03665.1_g00003.1 Sme2.5_03672.1_g00004.1 Sme2.5_03679.1_g00004.1 Sme2.5_03687.1_g00002.1 Sme2.5_03690.1_g00004.1 Sme2.5_03690.1_g00005.1 Sme2.5_03693.1_g00006.1 Sme2.5_03699.1_g00003.1 Sme2.5_03705.1_g00005.1 Sme2.5_03707.1_g00008.1 Sme2.5_03719.1_g00010.1 Sme2.5_03719.1_g00011.1 Sme2.5_03720.1_g00007.1 Sme2.5_03724.1_g00005.1 Sme2.5_03726.1_g00003.1 Sme2.5_03736.1_g00002.1 Sme2.5_03736.1_g00003.1
Sme2.5_03737.1_g00009.1 Sme2.5_03740.1_g00005.1 Sme2.5_03745.1_g00004.1 Sme2.5_03749.1_g00007.1 Sme2.5_03749.1_g00010.1 Sme2.5_03750.1_g00003.1 Sme2.5_03752.1_g00003.1 Sme2.5_03753.1_g00005.1 Sme2.5_03759.1_g00002.1 Sme2.5_03759.1_g00003.1 Sme2.5_03765.1_g00006.1 Sme2.5_03765.1_g00007.1 Sme2.5_03766.1_g00001.1 Sme2.5_03766.1_g00002.1 Sme2.5_03769.1_g00002.1 Sme2.5_03775.1_g00007.1 Sme2.5_03779.1_g00003.1 Sme2.5_03786.1_g00002.1 Sme2.5_03799.1_g00002.1 Sme2.5_03803.1_g00006.1 Sme2.5_03809.1_g00003.1 Sme2.5_03809.1_g00004.1 Sme2.5_03816.1_g00002.1 Sme2.5_03821.1_g00007.1 Sme2.5_03825.1_g00010.1
Sme2.5_03846.1_g00003.1 Sme2.5_03852.1_g00003.1 Sme2.5_03862.1_g00005.1 Sme2.5_03871.1_g00001.1 Sme2.5_03872.1_g00003.1 Sme2.5_03877.1_g00004.1 Sme2.5_03878.1_g00004.1 Sme2.5_03879.1_g00003.1 Sme2.5_03881.1_g00002.1 Sme2.5_03902.1_g00004.1 Sme2.5_03911.1_g00003.1 Sme2.5_03912.1_g00003.1 Sme2.5_03913.1_g00001.1 Sme2.5_03917.1_g00004.1 Sme2.5_03925.1_g00006.1 Sme2.5_03936.1_g00004.1 Sme2.5_03936.1_g00006.1 Sme2.5_03936.1_g00012.1 Sme2.5_03940.1_g00012.1 Sme2.5_03941.1_g00004.1 Sme2.5_03943.1_g00001.1 Sme2.5_03943.1_g00004.1 Sme2.5_03945.1_g00008.1 Sme2.5_03946.1_g00008.1 Sme2.5_03962.1_g00002.1
Sme2.5_03962.1_g00008.1 Sme2.5_03965.1_g00003.1 Sme2.5_03965.1_g00004.1 Sme2.5_03972.1_g00005.1 Sme2.5_03973.1_g00005.1 Sme2.5_03975.1_g00005.1 Sme2.5_03976.1_g00008.1 Sme2.5_03978.1_g00004.1 Sme2.5_03988.1_g00006.1 Sme2.5_03995.1_g00003.1 Sme2.5_03996.1_g00003.1 Sme2.5_04002.1_g00001.1 Sme2.5_04017.1_g00011.1 Sme2.5_04018.1_g00007.1 Sme2.5_04021.1_g00001.1 Sme2.5_04024.1_g00005.1 Sme2.5_04028.1_g00007.1 Sme2.5_04032.1_g00002.1 Sme2.5_04045.1_g00003.1 Sme2.5_04048.1_g00002.1 Sme2.5_04048.1_g00005.1 Sme2.5_04054.1_g00002.1 Sme2.5_04057.1_g00002.1 Sme2.5_04058.1_g00008.1 Sme2.5_04069.1_g00008.1
Sme2.5_04070.1_g00003.1 Sme2.5_04072.1_g00008.1 Sme2.5_04073.1_g00002.1 Sme2.5_04078.1_g00003.1 Sme2.5_04082.1_g00003.1 Sme2.5_04082.1_g00005.1 Sme2.5_04086.1_g00001.1 Sme2.5_04087.1_g00002.1 Sme2.5_04094.1_g00006.1 Sme2.5_04097.1_g00005.1 Sme2.5_04097.1_g00006.1 Sme2.5_04100.1_g00004.1 Sme2.5_04101.1_g00006.1 Sme2.5_04102.1_g00006.1 Sme2.5_04102.1_g00021.1 Sme2.5_04106.1_g00004.1 Sme2.5_04117.1_g00005.1 Sme2.5_04118.1_g00003.1 Sme2.5_04122.1_g00009.1 Sme2.5_04124.1_g00006.1 Sme2.5_04127.1_g00003.1 Sme2.5_04127.1_g00004.1 Sme2.5_04131.1_g00001.1 Sme2.5_04138.1_g00005.1 Sme2.5_04139.1_g00003.1
Sme2.5_04141.1_g00003.1 Sme2.5_04143.1_g00002.1 Sme2.5_04143.1_g00005.1 Sme2.5_04145.1_g00001.1 Sme2.5_04146.1_g00006.1 Sme2.5_04150.1_g00004.1 Sme2.5_04156.1_g00009.1 Sme2.5_04157.1_g00003.1 Sme2.5_04168.1_g00002.1 Sme2.5_04185.1_g00005.1 Sme2.5_04191.1_g00004.1 Sme2.5_04192.1_g00003.1 Sme2.5_04201.1_g00003.1 Sme2.5_04205.1_g00004.1 Sme2.5_04210.1_g00003.1 Sme2.5_04211.1_g00003.1 Sme2.5_04213.1_g00001.1 Sme2.5_04218.1_g00004.1 Sme2.5_04226.1_g00002.1 Sme2.5_04226.1_g00007.1 Sme2.5_04229.1_g00003.1 Sme2.5_04229.1_g00007.1 Sme2.5_04232.1_g00002.1 Sme2.5_04241.1_g00003.1 Sme2.5_04241.1_g00004.1
Sme2.5_04244.1_g00001.1 Sme2.5_04245.1_g00003.1 Sme2.5_04265.1_g00001.1 Sme2.5_04270.1_g00007.1 Sme2.5_04283.1_g00003.1 Sme2.5_04286.1_g00003.1 Sme2.5_04288.1_g00004.1 Sme2.5_04289.1_g00005.1 Sme2.5_04293.1_g00005.1 Sme2.5_04297.1_g00007.1 Sme2.5_04300.1_g00008.1 Sme2.5_04301.1_g00003.1 Sme2.5_04301.1_g00005.1 Sme2.5_04305.1_g00001.1 Sme2.5_04306.1_g00005.1 Sme2.5_04309.1_g00007.1 Sme2.5_04312.1_g00003.1 Sme2.5_04317.1_g00005.1 Sme2.5_04320.1_g00005.1 Sme2.5_04327.1_g00001.1 Sme2.5_04347.1_g00001.1 Sme2.5_04348.1_g00002.1 Sme2.5_04359.1_g00005.1 Sme2.5_04382.1_g00004.1 Sme2.5_04387.1_g00009.1
Sme2.5_04391.1_g00002.1 Sme2.5_04393.1_g00002.1 Sme2.5_04395.1_g00003.1 Sme2.5_04400.1_g00004.1 Sme2.5_04402.1_g00002.1 Sme2.5_04405.1_g00001.1 Sme2.5_04411.1_g00001.1 Sme2.5_04416.1_g00001.1 Sme2.5_04418.1_g00008.1 Sme2.5_04428.1_g00004.1 Sme2.5_04449.1_g00005.1 Sme2.5_04450.1_g00002.1 Sme2.5_04451.1_g00001.1 Sme2.5_04452.1_g00006.1 Sme2.5_04456.1_g00004.1 Sme2.5_04464.1_g00004.1 Sme2.5_04466.1_g00005.1 Sme2.5_04471.1_g00006.1 Sme2.5_04480.1_g00003.1 Sme2.5_04485.1_g00007.1 Sme2.5_04490.1_g00003.1 Sme2.5_04499.1_g00001.1 Sme2.5_04535.1_g00001.1 Sme2.5_04541.1_g00001.1 Sme2.5_04541.1_g00011.1
Sme2.5_04541.1_g00012.1 Sme2.5_04542.1_g00001.1 Sme2.5_04542.1_g00006.1 Sme2.5_04555.1_g00001.1 Sme2.5_04556.1_g00002.1 Sme2.5_04560.1_g00006.1 Sme2.5_04560.1_g00007.1 Sme2.5_04564.1_g00004.1 Sme2.5_04567.1_g00004.1 Sme2.5_04570.1_g00002.1 Sme2.5_04579.1_g00001.1 Sme2.5_04584.1_g00002.1 Sme2.5_04587.1_g00001.1 Sme2.5_04591.1_g00002.1 Sme2.5_04591.1_g00005.1 Sme2.5_04593.1_g00006.1 Sme2.5_04599.1_g00002.1 Sme2.5_04610.1_g00001.1 Sme2.5_04610.1_g00004.1 Sme2.5_04612.1_g00003.1 Sme2.5_04615.1_g00002.1 Sme2.5_04616.1_g00003.1 Sme2.5_04621.1_g00003.1 Sme2.5_04626.1_g00002.1 Sme2.5_04627.1_g00003.1
Sme2.5_04633.1_g00002.1 Sme2.5_04639.1_g00001.1 Sme2.5_04648.1_g00001.1 Sme2.5_04650.1_g00002.1 Sme2.5_04667.1_g00002.1 Sme2.5_04670.1_g00002.1 Sme2.5_04674.1_g00004.1 Sme2.5_04685.1_g00003.1 Sme2.5_04688.1_g00003.1 Sme2.5_04690.1_g00001.1 Sme2.5_04693.1_g00001.1 Sme2.5_04700.1_g00001.1 Sme2.5_04702.1_g00007.1 Sme2.5_04705.1_g00004.1 Sme2.5_04706.1_g00005.1 Sme2.5_04708.1_g00001.1 Sme2.5_04714.1_g00005.1 Sme2.5_04719.1_g00003.1 Sme2.5_04721.1_g00002.1 Sme2.5_04738.1_g00004.1 Sme2.5_04757.1_g00003.1 Sme2.5_04758.1_g00003.1 Sme2.5_04771.1_g00004.1 Sme2.5_04772.1_g00006.1 Sme2.5_04774.1_g00006.1
Sme2.5_04781.1_g00012.1 Sme2.5_04791.1_g00004.1 Sme2.5_04791.1_g00005.1 Sme2.5_04801.1_g00002.1 Sme2.5_04801.1_g00003.1 Sme2.5_04803.1_g00002.1 Sme2.5_04804.1_g00001.1 Sme2.5_04805.1_g00003.1 Sme2.5_04807.1_g00002.1 Sme2.5_04809.1_g00005.1 Sme2.5_04833.1_g00002.1 Sme2.5_04844.1_g00005.1 Sme2.5_04851.1_g00001.1 Sme2.5_04853.1_g00003.1 Sme2.5_04854.1_g00003.1 Sme2.5_04868.1_g00002.1 Sme2.5_04874.1_g00003.1 Sme2.5_04877.1_g00001.1 Sme2.5_04884.1_g00003.1 Sme2.5_04893.1_g00003.1 Sme2.5_04897.1_g00004.1 Sme2.5_04906.1_g00007.1 Sme2.5_04911.1_g00001.1 Sme2.5_04916.1_g00006.1 Sme2.5_04917.1_g00006.1
Sme2.5_04922.1_g00004.1 Sme2.5_04935.1_g00001.1 Sme2.5_04944.1_g00002.1 Sme2.5_04948.1_g00002.1 Sme2.5_04951.1_g00007.1 Sme2.5_04951.1_g00013.1 Sme2.5_04959.1_g00002.1 Sme2.5_04964.1_g00002.1 Sme2.5_04972.1_g00009.1 Sme2.5_04973.1_g00001.1 Sme2.5_04976.1_g00001.1 Sme2.5_04976.1_g00003.1 Sme2.5_04979.1_g00002.1 Sme2.5_04979.1_g00003.1 Sme2.5_05004.1_g00001.1 Sme2.5_05008.1_g00004.1 Sme2.5_05008.1_g00005.1 Sme2.5_05012.1_g00006.1 Sme2.5_05012.1_g00007.1 Sme2.5_05012.1_g00009.1 Sme2.5_05019.1_g00004.1 Sme2.5_05020.1_g00001.1 Sme2.5_05027.1_g00001.1 Sme2.5_05029.1_g00003.1 Sme2.5_05030.1_g00002.1
Sme2.5_05036.1_g00004.1 Sme2.5_05039.1_g00004.1 Sme2.5_05039.1_g00005.1 Sme2.5_05048.1_g00002.1 Sme2.5_05056.1_g00003.1 Sme2.5_05064.1_g00002.1 Sme2.5_05072.1_g00003.1 Sme2.5_05072.1_g00004.1 Sme2.5_05075.1_g00004.1 Sme2.5_05076.1_g00003.1 Sme2.5_05076.1_g00005.1 Sme2.5_05079.1_g00003.1 Sme2.5_05079.1_g00005.1 Sme2.5_05084.1_g00002.1 Sme2.5_05086.1_g00007.1 Sme2.5_05092.1_g00004.1 Sme2.5_05092.1_g00007.1 Sme2.5_05106.1_g00008.1 Sme2.5_05116.1_g00004.1 Sme2.5_05119.1_g00003.1 Sme2.5_05121.1_g00004.1 Sme2.5_05124.1_g00002.1 Sme2.5_05129.1_g00002.1 Sme2.5_05132.1_g00003.1 Sme2.5_05145.1_g00004.1
Sme2.5_05146.1_g00007.1 Sme2.5_05149.1_g00005.1 Sme2.5_05154.1_g00003.1 Sme2.5_05161.1_g00001.1 Sme2.5_05161.1_g00002.1 Sme2.5_05164.1_g00004.1 Sme2.5_05168.1_g00007.1 Sme2.5_05170.1_g00003.1 Sme2.5_05175.1_g00002.1 Sme2.5_05176.1_g00002.1 Sme2.5_05179.1_g00002.1 Sme2.5_05191.1_g00002.1 Sme2.5_05193.1_g00002.1 Sme2.5_05204.1_g00001.1 Sme2.5_05215.1_g00003.1 Sme2.5_05217.1_g00004.1 Sme2.5_05221.1_g00002.1 Sme2.5_05222.1_g00007.1 Sme2.5_05223.1_g00009.1 Sme2.5_05230.1_g00004.1 Sme2.5_05235.1_g00002.1 Sme2.5_05240.1_g00005.1 Sme2.5_05247.1_g00010.1 Sme2.5_05247.1_g00011.1 Sme2.5_05254.1_g00005.1
Sme2.5_05261.1_g00004.1 Sme2.5_05269.1_g00006.1 Sme2.5_05274.1_g00003.1 Sme2.5_05284.1_g00008.1 Sme2.5_05292.1_g00002.1 Sme2.5_05293.1_g00001.1 Sme2.5_05295.1_g00002.1 Sme2.5_05298.1_g00004.1 Sme2.5_05311.1_g00002.1 Sme2.5_05311.1_g00003.1 Sme2.5_05318.1_g00005.1 Sme2.5_05326.1_g00002.1 Sme2.5_05327.1_g00005.1 Sme2.5_05330.1_g00004.1 Sme2.5_05339.1_g00006.1 Sme2.5_05341.1_g00002.1 Sme2.5_05343.1_g00007.1 Sme2.5_05345.1_g00003.1 Sme2.5_05368.1_g00002.1 Sme2.5_05370.1_g00001.1 Sme2.5_05372.1_g00003.1 Sme2.5_05388.1_g00001.1 Sme2.5_05388.1_g00005.1 Sme2.5_05396.1_g00007.1 Sme2.5_05398.1_g00007.1
Sme2.5_05399.1_g00002.1 Sme2.5_05403.1_g00001.1 Sme2.5_05406.1_g00005.1 Sme2.5_05418.1_g00001.1 Sme2.5_05421.1_g00001.1 Sme2.5_05424.1_g00003.1 Sme2.5_05433.1_g00002.1 Sme2.5_05433.1_g00004.1 Sme2.5_05437.1_g00005.1 Sme2.5_05453.1_g00002.1 Sme2.5_05457.1_g00004.1 Sme2.5_05469.1_g00007.1 Sme2.5_05473.1_g00004.1 Sme2.5_05476.1_g00001.1 Sme2.5_05480.1_g00003.1 Sme2.5_05482.1_g00005.1 Sme2.5_05488.1_g00003.1 Sme2.5_05492.1_g00001.1 Sme2.5_05500.1_g00006.1 Sme2.5_05502.1_g00001.1 Sme2.5_05510.1_g00004.1 Sme2.5_05515.1_g00002.1 Sme2.5_05536.1_g00003.1 Sme2.5_05540.1_g00005.1 Sme2.5_05544.1_g00001.1
Sme2.5_05552.1_g00004.1 Sme2.5_05553.1_g00008.1 Sme2.5_05554.1_g00004.1 Sme2.5_05569.1_g00002.1 Sme2.5_05573.1_g00001.1 Sme2.5_05573.1_g00002.1 Sme2.5_05576.1_g00002.1 Sme2.5_05586.1_g00002.1 Sme2.5_05590.1_g00004.1 Sme2.5_05613.1_g00004.1 Sme2.5_05621.1_g00004.1 Sme2.5_05624.1_g00002.1 Sme2.5_05633.1_g00002.1 Sme2.5_05647.1_g00005.1 Sme2.5_05650.1_g00002.1 Sme2.5_05656.1_g00002.1 Sme2.5_05664.1_g00003.1 Sme2.5_05676.1_g00004.1 Sme2.5_05684.1_g00003.1 Sme2.5_05690.1_g00003.1 Sme2.5_05693.1_g00006.1 Sme2.5_05717.1_g00001.1 Sme2.5_05718.1_g00002.1 Sme2.5_05719.1_g00001.1 Sme2.5_05735.1_g00004.1
